Tetrahydrofolate interconversion in Pyrolobus fumarii 1A

Class: One-carbon metabolism. Proteins placed by automatic annotation (unreviewed entries).

Other members. Genes: Pyrfu_0121 (G0EEF2)
